Organism: Malus domestica
Source: MapMan bin assignment (PLAZA 5.0)

Genes assigned to this bin (11):
MD01G1082300, MD01G1218500, MD04G1202800, MD05G1326700, MD05G1351300, MD06G1012500, MD07G1099600, MD07G1099700, MD10G1304800, MD10G1325700, MD12G1216600

MapMan bin: Chromatin organisation > post-translational histone modification > histone lysine methylation > JmjC group histone demethylase activities > histone demethylase (KDM3)
Identifier: 12.3.3.8.1
Parent bin: Chromatin organisation > post-translational histone modification > histone lysine methylation > JmjC group histone demethylase activities
